Organism: Dianthus caryophyllus
Source: CarnationCyc enzyme list, placed on PMN pathways by enzyme name (computationally predicted pathway/genome database)

Reaction steps:
1. L-aspartate + ATP => L-aspartyl-4-phosphate + ADP (EC 2.7.2.4)
   enzyme: aspartate kinase, encoded by DCA1835, DCA27016, DCA649, DCA31871, DCA13009
2. L-aspartyl-4-phosphate + NADPH + H+ <=> L-aspartate 4-semialdehyde + phosphate + NADP+ (EC 1.2.1.11)
   enzyme: aspartate-semialdehyde dehydrogenase, encoded by DCA7116, DCA28932
3. L-aspartate 4-semialdehyde + NAD(P)H + H+ => L-homoserine + NAD(P)+ (EC 1.1.1.3)
   enzyme: homoserine dehydrogenase, encoded by DCA1835, DCA29363, DCA649, DCA3070, DCA31736, DCA31871, DCA13009
4. L-homoserine + ATP => H+ + O-phospho-L-homoserine + ADP (EC 2.7.1.39)
   no enzyme is linked to this step in the database
5. L-cysteine + O-phospho-L-homoserine => L-cystathionine + phosphate (EC 2.5.1.48)
   no enzyme is linked to this step in the database
6. L-cystathionine => 2-aminoprop-2-enoate + L-homocysteine (EC 4.4.1.8)
   no enzyme is linked to this step in the database
7. 2-aminoprop-2-enoate => 2-iminopropanoate (spontaneous)
8. 2-iminopropanoate + H2O => pyruvate + ammonium (EC 3.5.99.10; spontaneous)
   enzyme: 2-iminopropanoate deaminase, encoded by DCA53892
9. 5-methyltetrahydropteroyl tri-L-glutamate + L-homocysteine => tetrahydropteroyl tri-L-glutamate + L-methionine (EC 2.1.1.14)
   enzyme: cobalamin-independent homocysteine transmethylase, encoded by DCA19329, DCA20541, DCA62227, DCA6544, DCA7259, DCA31727, DCA31729, DCA54153, DCA48459
   follows step 6
10. pyruvate + L-aspartate 4-semialdehyde => (2S,4S)-4-hydroxy-2,3,4,5-tetrahydrodipicolinate + H2O + H+ (EC 4.3.3.7)
   enzyme: 4-hydroxy-tetrahydrodipicolinate synthase, encoded by DCA24980, DCA22088
   follows step 2
11. (2S,4S)-4-hydroxy-2,3,4,5-tetrahydrodipicolinate + NAD(P)H + H+ => (S)-2,3,4,5-tetrahydrodipicolinate + NAD(P)+ + H2O (EC 1.17.1.8)
   enzyme: 4-hydroxy-tetrahydrodipicolinate reductase, encoded by DCA35563, DCA29559, DCA32171, DCA48532
12. (S)-2,3,4,5-tetrahydrodipicolinate + L-glutamate + H2O + H+ <=> L,L-diaminopimelate + 2-oxoglutarate (EC 2.6.1.83)
   enzyme: L,L-diaminopimelate aminotransferase, encoded by DCA18075, DCA42628
13. L,L-diaminopimelate => meso-diaminopimelate (EC 5.1.1.7)
   enzyme: diaminopimelate epimerase, encoded by DCA37518, DCA37519, DCA54468
14. meso-diaminopimelate + H+ => L-lysine + CO2 (EC 4.1.1.20)
   enzyme: diaminopimelate decarboxylase, encoded by DCA20400, DCA62372
15. O-phospho-L-homoserine + H2O => phosphate + L-threonine (EC 4.2.3.1)
   enzyme: threonine synthase, encoded by DCA12118
   follows step 4

Genes (34): DCA1835, DCA27016, DCA649, DCA31871, DCA13009, DCA7116, DCA28932, DCA29363, DCA3070, DCA31736, DCA53892, DCA19329, DCA20541, DCA62227, DCA6544, DCA7259, DCA31727, DCA31729, DCA54153, DCA48459, DCA24980, DCA22088, DCA35563, DCA29559, DCA32171, DCA48532, DCA18075, DCA42628, DCA37518, DCA37519, DCA54468, DCA20400, DCA62372, DCA12118

The pathway described above is: superpathway of L-lysine, L-threonine and L-methionine biosynthesis II

Identifier: PWY-724
Pathway class: Amino Acid Biosynthesis
Sub-pathways: L-lysine biosynthesis VI; L-homoserine biosynthesis; L-methionine biosynthesis II (plants); L-threonine biosynthesis
Evidence in the reference record: computational

Summary (from the reference record of this pathway):
Summary from MetaCyc: Unlike the microbial aspartate superpathway where O-succinyl-homoserine is the intermediate for methionine biosynthesis from homoserine whereas O-phospho-homoserine is the intermediate for threonine biosynthesis (see superpathway of L-lysine, L-threonine and L-methionine biosynthesis I), plants utilize O-phospho-homoserine for the synthesis of both methionine and threonine. Thus in the plant aspartate superpathway O-phospho-homoserine is the branching point for methione and threonine biosynthesis, whereas in the microbial super pathway homoserine is the branching point.
